Pathway: Steroid degradation - Neoundibacterium piscinae
KEGG pathway upi00984
Organism: Neoundibacterium piscinae (Prokaryotes > Bacteria > Betaproteobacteria > Neoundibacterium)
Genes are placed on KEGG's reference pathway by orthology. The organism may not use every step.
Class: Metabolism > Xenobiotics biodegradation and metabolism

Reactions
  3-[(3aS,4S,5R,7aS)-5-Hydroxy-7a-methyl-1-oxooctahydro-1H-inden-4-yl]-3-oxopropanoyl-CoA => Acetyl-CoA + (3aS,4S,5R,7aS)-5-Hydroxy-7a-methyl-1-oxooctahydro-1H-indene-4-carboxyl-CoA. 3-[(3aS,4S,5R,7aS)-5-Hydroxy-7a-methyl-1-oxooctahydro-1H-inden-4-yl]-3-oxopropanoyl-CoA + CoA <=> (3aS,4S,5R,7aS)-5-Hydroxy-7a-methyl-1-oxooctahydro-1H-indene-4-carboxyl-CoA + Acetyl-CoA (R13479, EC 2.3.1.16). Catalysed by acetyl-CoA acyltransferase: EJG51_015200.
  9-Carboxy-6-methyl-3,7-dioxononanoyl-CoA => Acetyl-CoA + 7-Carboxy-4-methyl-5-oxoheptanoyl-CoA. 9-Carboxy-6-methyl-3,7-dioxononanoyl-CoA + CoA <=> 7-Carboxy-4-methyl-5-oxoheptanoyl-CoA + Acetyl-CoA (R13483, EC 2.3.1.16). Catalysed by acetyl-CoA acyltransferase: EJG51_015200.
  (25R)-3-Oxocholest-4-en-26-oyl-CoA <=> (25S)-3-Oxocholest-4-en-26-oyl-CoA (R13462, EC 5.1.99.4). Catalysed by alpha-methylacyl-CoA racemase: EJG51_012570.
  3,24-Dioxocholest-4-en-26-oyl-CoA => Propanoyl-CoA + 3-Oxochol-4-en-24-oyl-CoA. 3,24-Dioxocholest-4-en-26-oyl-CoA + CoA <=> 3-Oxochol-4-en-24-oyl-CoA + Propanoyl-CoA (R13467, EC 2.3.1.16). Catalysed by acetyl-CoA acyltransferase: EJG51_015200.
  3,22-Dioxochol-4-en-24-oyl-CoA => Acetyl-CoA + 3-Oxopregnene-20-carboxyl-CoA. 3,22-Dioxochol-4-en-24-oyl-CoA + CoA <=> 3-Oxopregnene-20-carboxyl-CoA + Acetyl-CoA (R13471, EC 2.3.1.16). Catalysed by acetyl-CoA acyltransferase: EJG51_015200.
